Organism: Pseudomonas agarici. Proteins placed by automatic annotation (unreviewed entries).

Other members. Genes: AWM79_14100 (A0A0X1T939)

Pathway: alkane degradation (hydrocarbon metabolism) in Pseudomonas agarici.
